# Protein homeostasis > ubiquitin-proteasome system > ubiquitin-fold protein conjugation > ubiquitin conjugation (ubiquitylation) > ubiquitin-conjugating E2 protein (UBC)

Organism: Brachypodium distachyon
Source: MapMan bin assignment (PLAZA 5.0)

Genes assigned to this bin (18):
- LOC100821138 (ubiquitin-conjugating enzyme E2-23 kDa)
- LOC100825911 (ubiquitin-conjugating enzyme E2 36)
- LOC100826690 (ubiquitin-conjugating enzyme E2 2)
- LOC100827010 (ubiquitin-conjugating enzyme E2 4)
- LOC100827991 (ubiquitin-conjugating enzyme E2 22)
- LOC100830783 (ubiquitin-conjugating enzyme E2 22)
- LOC100831088 (ubiquitin-conjugating enzyme E2 22)
- LOC100831205 (ubiquitin-conjugating enzyme 15)
- LOC100831524 (ubiquitin-conjugating enzyme E2 27)
- LOC100831984 (ubiquitin-conjugating enzyme E2 32)
- LOC100832554 (ubiquitin-conjugating enzyme E2 36)
- LOC100833131 (probable ubiquitin-conjugating enzyme E2 18)
- LOC100837256 (ubiquitin-conjugating enzyme E2 2)
- LOC100842016 (ubiquitin-conjugating enzyme E2 34)
- LOC100842938 (ubiquitin-conjugating enzyme E2 2)
- LOC100845410 (ubiquitin-conjugating enzyme E2 4)
- LOC100845428 (ubiquitin-conjugating enzyme E2 2)
- LOC104583659 (ubiquitin-conjugating enzyme E2 4)

Identifier: 19.2.2.1.3
Parent bin: Protein homeostasis > ubiquitin-proteasome system > ubiquitin-fold protein conjugation > ubiquitin conjugation (ubiquitylation)
